Biosynthesis of ansamycins - Streptomyces californicus
KEGG pathway scal01051
Organism: Streptomyces californicus (Prokaryotes > Bacteria > Actinomycetota > Streptomyces)
Projected from a reference pathway through KEGG orthologs, so not all of it need apply to this organism.
Only part of this genome's gene assignments is listed here.
Class: Metabolism > Metabolism of terpenoids and polyketides

Reactions:
* UDP-3-ketoglucose => UDP-kanosamine. UDP-3-ketoglucose + L-Glutamate <=> UDP-kanosamine + 2-Oxoglutarate (R06586, EC 2.6.1.-). Catalysed by 3-amino-5-hydroxybenzoate synthase: I6J39_29725.
* Kanosamine => Kanosamine 6-phosphate. ATP + Kanosamine <=> ADP + Kanosamine 6-phosphate (R06588, EC 2.7.1.179). Catalysed by kanosamine 6-kinase: I6J39_29720.
* Aminofructose 6-phosphate => Iminoerythrose 4-phosphate. Aminofructose 6-phosphate + D-Ribose 5-phosphate <=> Iminoerythrose 4-phosphate + Sedoheptulose 7-phosphate (R06590, EC 2.2.1.1). Catalysed by transketolase: I6J39_06695, I6J39_10405, I6J39_31560, I6J39_31565.
* 5-Amino-5-deoxy-3-dehydroshikimate => 3-Amino-5-hydroxybenzoate. 5-Amino-5-deoxy-3-dehydroshikimate <=> 3-Amino-5-hydroxybenzoate + H2O (R06595, EC 4.2.1.144). Catalysed by 3-amino-5-hydroxybenzoate synthase: I6J39_29725.
